Entner-Doudoroff pathway in Methylobacterium nodulans ORS 2060

Genome GCF_000022085.1 (Alphaproteobacteria); 1 of 1 orthologous groups present.

- Eda, 2-keto-3-deoxy-6-phosphogluconate aldolase (COG0800; EC 4.1.2.14): MNOD_RS21410 (WP_015931050.1, 216 aa), MNOD_RS22660 (WP_043751877.1, 203 aa)
  2-dehydro-3-deoxy-6-phospho-D-gluconate = D-glyceraldehyde 3-phosphate + pyruvate
